Kosakonia cowanii UFU D1
========================

Carbohydrate-active enzymes of this genome, by CAZy family (locus or protein name [GenBank protein]).
Taxonomy ID: 208223
Lineage: cellular organisms; Bacteria; Pseudomonadati; Pseudomonadota; Gammaproteobacteria; Enterobacterales; Enterobacteriaceae; Kosakonia
Glycoside Hydrolases (GH) in 64 proteins; GlycosylTransferases (GT) in 44 proteins; Polysaccharide Lyases (PL) in 4 proteins; Carbohydrate Esterases (CE) in 5 proteins; Auxiliary Activitys (AA) in 1 proteins; Carbohydrate-Binding Modules (CBM) in 12 proteins

GH1 (10): ABZS17D1_00029 [XDK46560.1]; ABZS17D1_01312 [XDK47834.1]; ABZS17D1_01446 (Ascb_1) [XDK47967.1]; ABZS17D1_00720 [XDK47247.1]; ABZS17D1_02789 [XDK49299.1]; ABZS17D1_03029 (Ascb_3) [XDK49538.1]; ABZS17D1_02815 [XDK49325.1]; ABZS17D1_00884 [XDK47411.1]; ABZS17D1_02814 (Ascb_2) [XDK49324.1]; ABZS17D1_00784 [XDK47311.1]
GH2 (2): ABZS17D1_00736 [XDK47263.1]; ABZS17D1_03103 [XDK49611.1]
GH3 (3): ABZS17D1_02519 (NagZ) [XDK49031.1]; ABZS17D1_01455 (BglX) [XDK47976.1]; ABZS17D1_02329 [XDK48842.1]
GH4 (3): ABZS17D1_00851 [XDK47378.1]; ABZS17D1_02971 [XDK49480.1]; ABZS17D1_01095 [XDK47619.1]
GH8 (2): ABZS17D1_00186 (BcsZ) [XDK46715.1]; ABZS17D1_00178 [XDK46707.1]
GH13 (3): ABZS17D1_00130 [XDK46660.1]; ABZS17D1_03112 (TreC) [XDK49620.1]; ABZS17D1_02089 (TreY) [XDK48605.1]
GH15 (2): ABZS17D1_00882 [XDK47409.1]; ABZS17D1_01850 [XDK48366.1]
GH18+CBM5 (1): ABZS17D1_03189 [XDK49697.1]
GH18+CBM73 (1): ABZS17D1_03843 [XDK50348.1]
GH23 (5): ABZS17D1_00672 (MltC) [XDK47199.1]; ABZS17D1_03530 (SltY) [XDK50037.1]; ABZS17D1_01067 (MltF) [XDK47591.1]; ABZS17D1_01871 [XDK48387.1]; ABZS17D1_01770 (EmtA) [XDK48287.1]
GH23+CBM50+CBM50 (1): ABZS17D1_03338 (MltD) (fragment) [XDK49846.1]
GH24 (4): ABZS17D1_01014 [XDK47538.1]; ABZS17D1_03647 [XDK50154.1]; ABZS17D1_01784 [XDK48301.1]; ABZS17D1_02477 [XDK48990.1]
GH31 (2): ABZS17D1_02784 [XDK49294.1]; ABZS17D1_00060 (YicI) [XDK46590.1]
GH32 (2): ABZS17D1_01863 [XDK48379.1]; ABZS17D1_00939 [XDK47466.1]
GH37 (2): ABZS17D1_01773 [XDK48290.1]; ABZS17D1_00200 [XDK46729.1]
GH42 (2): ABZS17D1_01478 [XDK47999.1]; ABZS17D1_02052 [XDK48568.1]
GH43 (1): ABZS17D1_03429 [XDK49936.1]
GH53 (1): ABZS17D1_01477 [XDK47998.1]
GH73 (1): ABZS17D1_02550 (FlgJ) [XDK49062.1]
GH77 (1): ABZS17D1_00293 (MalQ) [XDK46822.1]
GH88 (1): ABZS17D1_00603 [XDK47132.1]
GH102 (1): ABZS17D1_00809 (MltA) (fragment) [XDK47336.1]
GH103 (1): ABZS17D1_00899 (MltB) [XDK47426.1]
GH105 (2): ABZS17D1_03817 [XDK50322.1]; ABZS17D1_01684 [XDK48201.1]
GH154 (1): ABZS17D1_00601 [XDK47130.1]
GH186 (2): ABZS17D1_02042 [XDK48558.1]; ABZS17D1_02588 (MdoG) [XDK49100.1]
GHnc (2): ABZS17D1_03185 [XDK49693.1]; ABZS17D1_00131 [XDK46661.1]
GT1 (1): ABZS17D1_02502 [XDK49014.1]
GT2 (9): ABZS17D1_01514 (WcaA) [XDK48034.1]; ABZS17D1_00742 [XDK47269.1]; ABZS17D1_01293 [XDK47815.1]; ABZS17D1_01518 (WcaE) [XDK48038.1]; ABZS17D1_00174 (Bcsa_1) [XDK46703.1]; ABZS17D1_00108 (fragment) [XDK46638.1]; ABZS17D1_00184 (Bcsa_2) [XDK46713.1]; ABZS17D1_00244 (ArnC) [XDK46773.1]; ABZS17D1_02587 (MdoH) [XDK49099.1]
GT2+GT2 (1): ABZS17D1_01632 [XDK48149.1]
GT4 (4): ABZS17D1_00095 (WaaB) [XDK46625.1]; ABZS17D1_01529 (WcaL) [XDK48049.1]; ABZS17D1_01523 (WcaI) [XDK48043.1]; ABZS17D1_00093 [XDK46623.1]
GT5 (1): ABZS17D1_03808 (GlgA) [XDK50314.1]
GT8 (3): ABZS17D1_00096 (WaaO) [XDK46626.1]; ABZS17D1_00097 [XDK46627.1]; ABZS17D1_03237 [XDK49745.1]
GT9 (4): ABZS17D1_00101 [XDK46631.1]; ABZS17D1_00092 (RfaQ) [XDK46622.1]; ABZS17D1_00104 (RfaF) [XDK46634.1]; ABZS17D1_00103 (RfaC) [XDK46633.1]
GT19 (1): ABZS17D1_03364 (LpxB) [XDK49871.1]
GT20 (1): ABZS17D1_01662 (OtsA) [XDK48179.1]
GT26 (1): ABZS17D1_03987 (WecG) [XDK50491.1]
GT28 (1): ABZS17D1_03449 (MurG) (fragment) [XDK49956.1]
GT30 (1): ABZS17D1_00090 (WaaA) [XDK46620.1]
GT35 (2): ABZS17D1_00292 (MalP) [XDK46821.1]; ABZS17D1_03807 (GlgP) [XDK50313.1]
GT51 (4): ABZS17D1_01098 (PbpC) [XDK47622.1]; ABZS17D1_03397 (MrcB) [XDK49904.1]; ABZS17D1_00456 (MtgA) [XDK46985.1]; ABZS17D1_00312 (MrcA) [XDK46841.1]
GT56 (1): ABZS17D1_03989 (fragment) [XDK50493.1]
GT73 (1): ABZS17D1_00100 (WaaZ) (fragment) [XDK46630.1]
GT83 (1): ABZS17D1_00247 (ArnT) [XDK46776.1]
GT112 (1): ABZS17D1_02311 [XDK48824.1]
GT119 (2): ABZS17D1_03450 (FtsW) [XDK49957.1]; ABZS17D1_02939 (MrdB) [XDK49448.1]
GT120 (1): ABZS17D1_03988 (WzyE) [XDK50492.1]
GT121 (1): ABZS17D1_00102 [XDK46632.1]
GTnc (2): ABZS17D1_02475 [XDK48988.1]; ABZS17D1_01516 (WcaC) [XDK48036.1]
PL2 (1): ABZS17D1_03024 [XDK49533.1]
PL5 (1): ABZS17D1_02133 [XDK48646.1]
PL9 (1): ABZS17D1_04144 [XDK50648.1]
PL22 (1): ABZS17D1_00769 [XDK47296.1]
CE4 (1): ABZS17D1_03329 (PuuE) [XDK49837.1]
CE8 (2): ABZS17D1_02846 [XDK49356.1]; ABZS17D1_00635 [XDK47164.1]
CE9 (1): ABZS17D1_02915 (NagA) (fragment) [XDK49424.1]
CE11 (1): ABZS17D1_03443 (LpxC) (fragment) [XDK49950.1]
AA10+CBM5 (1): ABZS17D1_03188 [XDK49696.1]
CBM34+GH13 (1): ABZS17D1_03201 (MalZ) [XDK49709.1]
CBM48+GH13 (4): ABZS17D1_02090 (Glgx_1) [XDK48606.1]; ABZS17D1_03811 (GlgB) [XDK50317.1]; ABZS17D1_02088 (TreZ) [XDK48604.1]; ABZS17D1_03810 (Glgx_2) [XDK50316.1]
CBM50 (3): ABZS17D1_00829 (NlpD) [XDK47356.1]; ABZS17D1_00732 (ActS) [XDK47259.1]; ABZS17D1_01704 (MepM) [XDK48221.1]